# Protein homeostasis > ubiquitin-proteasome system > ubiquitin-fold protein conjugation > ubiquitin conjugation (ubiquitylation) > ubiquitin-ligase E3 activities > RING-domain E3 ligase activities

Organism: Lactuca sativa
Source: MapMan bin assignment (PLAZA 5.0)

Protein homeostasis > ubiquitin-proteasome system > ubiquitin-fold protein conjugation > ubiquitin conjugation (ubiquitylation) > ubiquitin-ligase E3 activities > RING-domain E3 ligase activities > RING-C2-class E3 ligase (2):
Lsat_1_v5_gn_4_74020 Lsat_1_v5_gn_5_18201

Protein homeostasis > ubiquitin-proteasome system > ubiquitin-fold protein conjugation > ubiquitin conjugation (ubiquitylation) > ubiquitin-ligase E3 activities > RING-domain E3 ligase activities > E3 ubiquitin ligase (LOG2/LUL) (4):
- Lsat_1_v5_gn_2_108781
- Lsat_1_v5_gn_5_76001
- Lsat_1_v5_gn_6_30461
- Lsat_1_v5_gn_8_131680

Protein homeostasis > ubiquitin-proteasome system > ubiquitin-fold protein conjugation > ubiquitin conjugation (ubiquitylation) > ubiquitin-ligase E3 activities > RING-domain E3 ligase activities > E3 ubiquitin ligase (BRG) (4):
Lsat_1_v5_gn_7_70200 Lsat_1_v5_gn_7_112340 Lsat_1_v5_gn_7_112081 Lsat_1_v5_gn_7_71280

Protein homeostasis > ubiquitin-proteasome system > ubiquitin-fold protein conjugation > ubiquitin conjugation (ubiquitylation) > ubiquitin-ligase E3 activities > RING-domain E3 ligase activities > RING-HC-class E3 ligase (50):
Lsat_1_v5_gn_0_21980, Lsat_1_v5_gn_0_22040, Lsat_1_v5_gn_0_36841, Lsat_1_v5_gn_1_13801, Lsat_1_v5_gn_1_18521, Lsat_1_v5_gn_2_87941, Lsat_1_v5_gn_2_91101, Lsat_1_v5_gn_3_116681, Lsat_1_v5_gn_3_118301, Lsat_1_v5_gn_3_36721, Lsat_1_v5_gn_3_93260, Lsat_1_v5_gn_3_99361, Lsat_1_v5_gn_4_184520, Lsat_1_v5_gn_4_2401, Lsat_1_v5_gn_4_2440, Lsat_1_v5_gn_4_3921, Lsat_1_v5_gn_4_43721, Lsat_1_v5_gn_4_46401, Lsat_1_v5_gn_4_46681, Lsat_1_v5_gn_4_52740, Lsat_1_v5_gn_4_65761, Lsat_1_v5_gn_4_65801, Lsat_1_v5_gn_4_65821, Lsat_1_v5_gn_4_78940, Lsat_1_v5_gn_5_136241,
Lsat_1_v5_gn_5_13881, Lsat_1_v5_gn_5_163720, Lsat_1_v5_gn_5_171420, Lsat_1_v5_gn_5_21700, Lsat_1_v5_gn_5_86980, Lsat_1_v5_gn_6_113401, Lsat_1_v5_gn_6_52501, Lsat_1_v5_gn_7_111240, Lsat_1_v5_gn_7_18961, Lsat_1_v5_gn_7_21121, Lsat_1_v5_gn_8_100521, Lsat_1_v5_gn_8_133061, Lsat_1_v5_gn_8_133141, Lsat_1_v5_gn_8_133421, Lsat_1_v5_gn_8_133561, Lsat_1_v5_gn_8_134981, Lsat_1_v5_gn_8_150380, Lsat_1_v5_gn_8_65560, Lsat_1_v5_gn_8_7120, Lsat_1_v5_gn_8_74580, Lsat_1_v5_gn_8_75941, Lsat_1_v5_gn_9_19220, Lsat_1_v5_gn_9_23160, Lsat_1_v5_gn_9_4540, Lsat_1_v5_gn_9_96860

Protein homeostasis > ubiquitin-proteasome system > ubiquitin-fold protein conjugation > ubiquitin conjugation (ubiquitylation) > ubiquitin-ligase E3 activities > RING-domain E3 ligase activities > RING-H2-class ligase activities (133):
- Lsat_1_v5_gn_8_94540
- Lsat_1_v5_gn_4_139041
- Lsat_1_v5_gn_4_181561
- Lsat_1_v5_gn_5_152401
- Lsat_1_v5_gn_4_34921
- Lsat_1_v5_gn_7_108540
- Lsat_1_v5_gn_8_881
- Lsat_1_v5_gn_5_51261
- Lsat_1_v5_gn_7_2581
- Lsat_1_v5_gn_9_59920
- Lsat_1_v5_gn_8_159281
- Lsat_1_v5_gn_0_1340
- Lsat_1_v5_gn_1_71221
- Lsat_1_v5_gn_2_1360
- Lsat_1_v5_gn_4_90621
- Lsat_1_v5_gn_4_138261
- Lsat_1_v5_gn_5_17040
- Lsat_1_v5_gn_6_5080
- Lsat_1_v5_gn_2_65961
- Lsat_1_v5_gn_2_50720
- Lsat_1_v5_gn_5_112240
- Lsat_1_v5_gn_6_80401
- Lsat_1_v5_gn_8_38240
- Lsat_1_v5_gn_6_10820
- Lsat_1_v5_gn_3_135420
- Lsat_1_v5_gn_2_65920
- Lsat_1_v5_gn_2_124020
- Lsat_1_v5_gn_9_24621
- Lsat_1_v5_gn_3_71041
- Lsat_1_v5_gn_9_93880
- Lsat_1_v5_gn_5_144340
- Lsat_1_v5_gn_6_78761
- Lsat_1_v5_gn_3_68860
- Lsat_1_v5_gn_4_138620
- Lsat_1_v5_gn_4_138660
- Lsat_1_v5_gn_1_21720
- Lsat_1_v5_gn_4_159860
- Lsat_1_v5_gn_1_2721
- Lsat_1_v5_gn_8_142020
- Lsat_1_v5_gn_9_74441
- Lsat_1_v5_gn_8_53500
- Lsat_1_v5_gn_6_84000
- Lsat_1_v5_gn_9_73540
- Lsat_1_v5_gn_1_2761
- Lsat_1_v5_gn_2_118200
- Lsat_1_v5_gn_8_42581
- Lsat_1_v5_gn_9_54340
- Lsat_1_v5_gn_9_52140
- Lsat_1_v5_gn_1_82780
- Lsat_1_v5_gn_4_7081
- Lsat_1_v5_gn_4_171720
- Lsat_1_v5_gn_8_72880
- Lsat_1_v5_gn_2_105320
- Lsat_1_v5_gn_6_41901
- Lsat_1_v5_gn_2_75500
- Lsat_1_v5_gn_5_169160
- Lsat_1_v5_gn_3_18761
- Lsat_1_v5_gn_0_1060
- Lsat_1_v5_gn_4_138200
- Lsat_1_v5_gn_3_48000
- Lsat_1_v5_gn_3_18520
- Lsat_1_v5_gn_1_107200
- Lsat_1_v5_gn_2_129181
- Lsat_1_v5_gn_2_113620
- Lsat_1_v5_gn_2_106180
- Lsat_1_v5_gn_4_144221
- Lsat_1_v5_gn_8_111181
- Lsat_1_v5_gn_6_12521
- Lsat_1_v5_gn_2_74100
- Lsat_1_v5_gn_0_4280
- Lsat_1_v5_gn_5_52300
- Lsat_1_v5_gn_0_42720
- Lsat_1_v5_gn_6_12481
- Lsat_1_v5_gn_3_53501
- Lsat_1_v5_gn_8_15080
- Lsat_1_v5_gn_7_5561
- Lsat_1_v5_gn_5_64120
- Lsat_1_v5_gn_4_38480
- Lsat_1_v5_gn_3_21020
- Lsat_1_v5_gn_2_133040
- Lsat_1_v5_gn_4_28340
- Lsat_1_v5_gn_1_66240
- Lsat_1_v5_gn_2_12880
- Lsat_1_v5_gn_8_137820
- Lsat_1_v5_gn_4_138161
- Lsat_1_v5_gn_0_10560
- Lsat_1_v5_gn_8_91140
- Lsat_1_v5_gn_6_9501
- Lsat_1_v5_gn_6_85320
- Lsat_1_v5_gn_9_8660
- Lsat_1_v5_gn_3_6040
- Lsat_1_v5_gn_6_4060
- Lsat_1_v5_gn_5_107360
- Lsat_1_v5_gn_9_64961
- Lsat_1_v5_gn_4_138740
- Lsat_1_v5_gn_2_106101
- Lsat_1_v5_gn_6_71661
- Lsat_1_v5_gn_5_99740
- Lsat_1_v5_gn_2_92520
- Lsat_1_v5_gn_4_11541
- Lsat_1_v5_gn_4_64601
- Lsat_1_v5_gn_8_65840
- Lsat_1_v5_gn_7_82160
- Lsat_1_v5_gn_3_25641
- Lsat_1_v5_gn_8_83800
- Lsat_1_v5_gn_7_88601
- Lsat_1_v5_gn_6_30401
- Lsat_1_v5_gn_2_74080
- Lsat_1_v5_gn_9_18841
- Lsat_1_v5_gn_6_56101
- Lsat_1_v5_gn_6_109840
- Lsat_1_v5_gn_9_39880
- Lsat_1_v5_gn_1_39341
- Lsat_1_v5_gn_4_108940
- Lsat_1_v5_gn_6_14280
- Lsat_1_v5_gn_4_167661
- Lsat_1_v5_gn_5_7901
- Lsat_1_v5_gn_8_62300
- Lsat_1_v5_gn_5_108880
- Lsat_1_v5_gn_1_47161
- Lsat_1_v5_gn_3_5281
- Lsat_1_v5_gn_7_72040
- Lsat_1_v5_gn_8_57241
- Lsat_1_v5_gn_3_136160
- Lsat_1_v5_gn_6_47400
- Lsat_1_v5_gn_8_113441
- Lsat_1_v5_gn_7_41260
- Lsat_1_v5_gn_4_126801
- Lsat_1_v5_gn_4_139200
- Lsat_1_v5_gn_9_55280
- Lsat_1_v5_gn_5_40061
- Lsat_1_v5_gn_8_68260
- Lsat_1_v5_gn_2_116700

Protein homeostasis > ubiquitin-proteasome system > ubiquitin-fold protein conjugation > ubiquitin conjugation (ubiquitylation) > ubiquitin-ligase E3 activities > RING-domain E3 ligase activities > RING-v-class E3 ligase (15):
Lsat_1_v5_gn_2_108761, Lsat_1_v5_gn_1_65381, Lsat_1_v5_gn_8_42780, Lsat_1_v5_gn_1_12921, Lsat_1_v5_gn_8_115601, Lsat_1_v5_gn_3_52340, Lsat_1_v5_gn_3_54160, Lsat_1_v5_gn_3_23520, Lsat_1_v5_gn_6_46001, Lsat_1_v5_gn_4_9820, Lsat_1_v5_gn_8_165821, Lsat_1_v5_gn_9_61500, Lsat_1_v5_gn_4_155240, Lsat_1_v5_gn_5_19621, Lsat_1_v5_gn_2_98320

Protein homeostasis > ubiquitin-proteasome system > ubiquitin-fold protein conjugation > ubiquitin conjugation (ubiquitylation) > ubiquitin-ligase E3 activities > RING-domain E3 ligase activities > E3 ubiquitin ligase (SINA) (14):
- Lsat_1_v5_gn_1_113921
- Lsat_1_v5_gn_1_68321
- Lsat_1_v5_gn_2_101440
- Lsat_1_v5_gn_2_136081
- Lsat_1_v5_gn_2_81160
- Lsat_1_v5_gn_2_81280
- Lsat_1_v5_gn_3_140341
- Lsat_1_v5_gn_4_155121
- Lsat_1_v5_gn_4_33741
- Lsat_1_v5_gn_5_165420
- Lsat_1_v5_gn_7_1060
- Lsat_1_v5_gn_7_92600
- Lsat_1_v5_gn_8_5181
- Lsat_1_v5_gn_9_25941

Protein homeostasis > ubiquitin-proteasome system > ubiquitin-fold protein conjugation > ubiquitin conjugation (ubiquitylation) > ubiquitin-ligase E3 activities > RING-domain E3 ligase activities > E3 ubiquitin ligase (DA2) (2):
- Lsat_1_v5_gn_7_101201
- Lsat_1_v5_gn_5_119821

Protein homeostasis > ubiquitin-proteasome system > ubiquitin-fold protein conjugation > ubiquitin conjugation (ubiquitylation) > ubiquitin-ligase E3 activities > RING-domain E3 ligase activities > E3 ubiquitin ligase (PIR) (6):
Lsat_1_v5_gn_3_27281 Lsat_1_v5_gn_0_45380 Lsat_1_v5_gn_3_27260 Lsat_1_v5_gn_8_55580 Lsat_1_v5_gn_6_87960 Lsat_1_v5_gn_3_16741

Protein homeostasis > ubiquitin-proteasome system > ubiquitin-fold protein conjugation > ubiquitin conjugation (ubiquitylation) > ubiquitin-ligase E3 activities > RING-domain E3 ligase activities > E3 ubiquitin ligase (FLY) (1):
Lsat_1_v5_gn_4_66820

Protein homeostasis > ubiquitin-proteasome system > ubiquitin-fold protein conjugation > ubiquitin conjugation (ubiquitylation) > ubiquitin-ligase E3 activities > RING-domain E3 ligase activities > E3 ubiquitin ligase (SNIPER) (5):
Lsat_1_v5_gn_1_71101 Lsat_1_v5_gn_4_60681 Lsat_1_v5_gn_5_54681 Lsat_1_v5_gn_5_54861 Lsat_1_v5_gn_8_52720

Identifier: 19.2.2.1.4.3
Parent bin: Protein homeostasis > ubiquitin-proteasome system > ubiquitin-fold protein conjugation > ubiquitin conjugation (ubiquitylation) > ubiquitin-ligase E3 activities
Child terms with annotated genes: Protein homeostasis > ubiquitin-proteasome system > ubiquitin-fold protein conjugation > ubiquitin conjugation (ubiquitylation) > ubiquitin-ligase E3 activities > RING-domain E3 ligase activities > RING-C2-class E3 ligase (2); Protein homeostasis > ubiquitin-proteasome system > ubiquitin-fold protein conjugation > ubiquitin conjugation (ubiquitylation) > ubiquitin-ligase E3 activities > RING-domain E3 ligase activities > E3 ubiquitin ligase (LOG2/LUL) (4); Protein homeostasis > ubiquitin-proteasome system > ubiquitin-fold protein conjugation > ubiquitin conjugation (ubiquitylation) > ubiquitin-ligase E3 activities > RING-domain E3 ligase activities > E3 ubiquitin ligase (BRG) (4); Protein homeostasis > ubiquitin-proteasome system > ubiquitin-fold protein conjugation > ubiquitin conjugation (ubiquitylation) > ubiquitin-ligase E3 activities > RING-domain E3 ligase activities > RING-HC-class E3 ligase (50); Protein homeostasis > ubiquitin-proteasome system > ubiquitin-fold protein conjugation > ubiquitin conjugation (ubiquitylation) > ubiquitin-ligase E3 activities > RING-domain E3 ligase activities > RING-H2-class ligase activities (133); Protein homeostasis > ubiquitin-proteasome system > ubiquitin-fold protein conjugation > ubiquitin conjugation (ubiquitylation) > ubiquitin-ligase E3 activities > RING-domain E3 ligase activities > RING-v-class E3 ligase (15); Protein homeostasis > ubiquitin-proteasome system > ubiquitin-fold protein conjugation > ubiquitin conjugation (ubiquitylation) > ubiquitin-ligase E3 activities > RING-domain E3 ligase activities > E3 ubiquitin ligase (SINA) (14); Protein homeostasis > ubiquitin-proteasome system > ubiquitin-fold protein conjugation > ubiquitin conjugation (ubiquitylation) > ubiquitin-ligase E3 activities > RING-domain E3 ligase activities > E3 ubiquitin ligase (DA2) (2); Protein homeostasis > ubiquitin-proteasome system > ubiquitin-fold protein conjugation > ubiquitin conjugation (ubiquitylation) > ubiquitin-ligase E3 activities > RING-domain E3 ligase activities > E3 ubiquitin ligase (PIR) (6); Protein homeostasis > ubiquitin-proteasome system > ubiquitin-fold protein conjugation > ubiquitin conjugation (ubiquitylation) > ubiquitin-ligase E3 activities > RING-domain E3 ligase activities > E3 ubiquitin ligase (FLY) (1); Protein homeostasis > ubiquitin-proteasome system > ubiquitin-fold protein conjugation > ubiquitin conjugation (ubiquitylation) > ubiquitin-ligase E3 activities > RING-domain E3 ligase activities > E3 ubiquitin ligase (SNIPER) (5)
